One subsystem of EMBL GEMs Corynebacterium nuruki S6 4, a genome-scale metabolic model of Corynebacterium nuruki S6 4: 6 reactions and 6 genes.
The model file names no subsystems; reactions are grouped by the subsystem or pathway that their identifiers have in BiGG, VMH, KEGG or MetaCyc, so a group may be only a fragment of its pathway.

- L-Alanine <-> D-Alanine in the cytosol. Alanine racemase (EC 5.1.1.1), encoded by WP_040430023.1.
- D-Alanine + Flavin adenine dinucleotide oxidized + H2O -> Flavin adenine dinucleotide reduced + Ammonium + Pyruvate in the cytosol. D-Amino acid dehydrogenase (EC 1.4.99.1), encoded by WP_010121665.1.
- L-Asparagine + H2O -> L-Aspartate + Ammonium in the cytosol. L-asparaginase (EC 3.5.1.38), encoded by WP_010122217.1.
- L-Aspartate + ATP + L-Glutamine + H2O -> AMP + L-Asparagine + L-Glutamate + H+ + Diphosphate in the cytosol. Asparagine synthase (glutamine-hydrolysing) (EC 6.3.5.4), encoded by WP_010122296.1.
- 2-Oxoglutarate + L-Aspartate <-> L-Glutamate + Oxaloacetate in the cytosol. Aspartate transaminase (EC 2.6.1.1), encoded by WP_010120497.1.
- L-Aspartate -> Fumarate + Ammonium in the cytosol. L-aspartase (EC 4.3.1.1), encoded by WP_010118541.1.

Subsystem: Alanine and Aspartate Metabolism